Protein homeostasis > ubiquitin-proteasome system > 26S proteasome > 19S regulatory particle > non-ATPase components > regulatory component RPN5
Populus trichocarpa, MapMan bin assignment (PLAZA 5.0)

Identifier: 19.2.5.2.2.4
Parent bin: Protein homeostasis > ubiquitin-proteasome system > 26S proteasome > 19S regulatory particle > non-ATPase components

Genes assigned to this bin (2):
- LOC7477143 (26S proteasome non-ATPase regulatory subunit 12 homolog A)
- LOC7457153 (26S proteasome non-ATPase regulatory subunit 12 homolog A)
